Organism: Pseudoduganella albidiflava DSM 17472, genome GCF_004322755.1 (Betaproteobacteria); 32 of 33 orthologous groups of one pathway present.

- RplA, Ribosomal protein L1 (COG0081): EYF70_RS27050 (WP_130186597.1, 231 aa)
- RplB, Ribosomal protein L2 (COG0090): EYF70_RS26820 (WP_131148098.1, 275 aa)
- RplC, Ribosomal protein L3 (COG0087): EYF70_RS26835 (WP_131148101.1, 218 aa)
- RplD, Ribosomal protein L4 (COG0088): EYF70_RS26830 (WP_131148100.1, 206 aa)
- RplE, Ribosomal protein L5 (COG0094): EYF70_RS26775 (WP_131148094.1, 179 aa)
- RplF, Ribosomal protein L6P/L9E (COG0097): EYF70_RS26760 (WP_131148092.1, 177 aa)
- RplI, Ribosomal protein L9 (COG0359): EYF70_RS05390 (WP_131144492.1, 150 aa)
- RplJ, Ribosomal protein L10 (COG0244): EYF70_RS27045 (WP_131149375.1, 176 aa)
- RplK, Ribosomal protein L11 (COG0080): EYF70_RS27055 (WP_131148135.1, 143 aa)
- RplL, Ribosomal protein L7/L12 (COG0222): EYF70_RS27040 (WP_130186596.1, 124 aa)
- RplM, Ribosomal protein L13 (COG0102): EYF70_RS24490 (WP_107140762.1, 142 aa)
- RplN, Ribosomal protein L14 (COG0093): EYF70_RS26785 (WP_130186548.1, 122 aa)
- RplO, Ribosomal protein L15 (COG0200): EYF70_RS26740 (WP_130186540.1, 143 aa)
- RplP, Ribosomal protein L16/L10AE (COG0197): EYF70_RS26800 (WP_056337588.1, 139 aa)
- RplQ, Ribosomal protein L17 (COG0203): EYF70_RS26700 (WP_130186535.1, 132 aa)
- RplR, Ribosomal protein L18 (COG0256): EYF70_RS26755 (WP_130186542.1, 120 aa)
- RplS, Ribosomal protein L19 (COG0335): EYF70_RS21720 (WP_131147264.1, 128 aa)
- RplT, Ribosomal protein L20 (COG0292): EYF70_RS09805 (WP_130188793.1, 120 aa)
- RplU, Ribosomal protein L21 (COG0261): EYF70_RS23095 (WP_107144413.1, 103 aa)
- RplV, Ribosomal protein L22 (COG0091): EYF70_RS26810 (WP_174800461.1, 110 aa)
- RplW, Ribosomal protein L23 (COG0089): EYF70_RS26825 (WP_131148099.1, 104 aa)
- RplX, Ribosomal protein L24 (COG0198): EYF70_RS26780 (WP_131148095.1, 104 aa)
- RplY, Ribosomal protein L25 (general stress protein Ctc) (COG1825): EYF70_RS26510 (WP_131148062.1, 199 aa)
- RpmA, Ribosomal protein L27 (COG0211): EYF70_RS23090 (WP_130185981.1, 87 aa)
- RpmB, Ribosomal protein L28 (COG0227): EYF70_RS04020 (WP_008451488.1, 78 aa)
- RpmC, Ribosomal protein L29 (COG0255): EYF70_RS26795 (WP_130186550.1, 63 aa)
- RpmD, Ribosomal protein L30/L7E (COG1841): EYF70_RS26745 (WP_130186541.1, 60 aa)
- RpmE, Ribosomal protein L31 (COG0254): EYF70_RS01460 (WP_131143808.1, 89 aa)
- RpmG, Ribosomal protein L33 (COG0267): EYF70_RS04015 (WP_050411857.1, 55 aa)
- RpmH, Ribosomal protein L34 (COG0230): EYF70_RS30515 (WP_040378179.1, 44 aa)
- RpmI, Ribosomal protein L35 (COG0291): EYF70_RS09800 (WP_057262756.1, 65 aa)
- RpmJ, Ribosomal protein L36 (COG0257): EYF70_RS26725 (WP_005663407.1, 37 aa)
Not found in this genome: RpmF (COG0333)

Pathway or system: Ribosome 50S subunit.
